RNA degradation - Dehalobacter restrictus
KEGG pathway drs03018
Organism: Dehalobacter restrictus (Prokaryotes > Bacteria > Clostridia > Dehalobacter)
The steps and any description are KEGG's general ones. This genome's genes are matched to them by orthology.
Class: Genetic Information Processing > Folding, sorting and degradation

[Genes]
* eno (DEHRE_13975): enolase [K01689; EC 4.2.1.11]
* DEHRE_05625: polyribonucleotide nucleotidyltransferase [K00962; EC 2.7.7.8]
* DEHRE_07595: RNA helicase [K05592; EC 5.6.2.7]
* DEHRE_13540: DEAD/DEAH box helicase [K05592; EC 5.6.2.7]
* DEHRE_05985: ribonuclease [K18682; EC 3.1.-.-]
* DEHRE_05760: ribonuclease J [K12574; EC 3.1.-.-]
* DEHRE_12785: ribonuclease J [K12574; EC 3.1.-.-]
* DEHRE_08520: 6-phosphofructokinase [K00850; EC 2.7.1.11]
* dnaK (DEHRE_03050): molecular chaperone DnaK [K04043]
* DEHRE_03955: chaperonin [K04077; EC 5.6.1.7]
* DEHRE_03960: chaperonin [K04077; EC 5.6.1.7]
* groEL (DEHRE_11825): molecular chaperone GroEL [K04077; EC 5.6.1.7]
* DEHRE_07415: RNA-binding protein Hfq [K03666]
